L-kynurenine degradation in Streptomyces violaceusniger Tu 4113

Class: Amino-acid degradation. Proteins placed by automatic annotation (unreviewed entries).

Sub-pathway: L-alanine and anthranilate from L-kynurenine
Step 1 of 1: kynureninase (EC 3.7.1.3). Genes: kynU (Strvi_0502, G2P9Y9)
  L-kynurenine + H2O = anthranilate + L-alanine + H(+) [RHEA:16813]
  3-hydroxy-L-kynurenine + H2O = 3-hydroxyanthranilate + L-alanine + H(+) [RHEA:25143]
